Spermidine biosynthesis in Candidatus Hydrogenisulfobacillus filiaventi

Class: Amine and polyamine biosynthesis. Proteins placed by automatic annotation (unreviewed entries).

Sub-pathway: spermidine from putrescine
Step 1 of 1: spermidine synthase (EC 2.5.1.16). Genes: speE (R50_0291, A0A6F8ZDG0), speE (R50_2747, A0A6F8ZKN8)
  S-adenosyl 3-(methylsulfanyl)propylamine + putrescine = S-methyl-5'-thioadenosine + spermidine + H(+) [RHEA:12721]
